Organism: Manihot esculenta
Source: PlantRegMap
Method: promoter scan with the factor's binding motif, no further support

Genes with the motif in their promoter (1446):
Manes.01G003200, Manes.01G006500, Manes.01G006800, Manes.01G006900, Manes.01G007000, Manes.01G007100, Manes.01G010000, Manes.01G011900, Manes.01G015700, Manes.01G016000, Manes.01G016100, Manes.01G019400, Manes.01G021900, Manes.01G027100, Manes.01G027900, Manes.01G029300, Manes.01G030900, Manes.01G032200, Manes.01G037300, Manes.01G040500, Manes.01G042900, Manes.01G043200, Manes.01G047100, Manes.01G047300, Manes.01G055100,
Manes.01G058300, Manes.01G062400, Manes.01G071400, Manes.01G071500, Manes.01G076400, Manes.01G077000, Manes.01G078800, Manes.01G079500, Manes.01G082900, Manes.01G085500, Manes.01G096000, Manes.01G097500, Manes.01G098100, Manes.01G101300, Manes.01G103900, Manes.01G104100, Manes.01G106100, Manes.01G107600, Manes.01G109100, Manes.01G112500, Manes.01G116700, Manes.01G117100, Manes.01G118800, Manes.01G124300, Manes.01G127600,
Manes.01G132200, Manes.01G135400, Manes.01G135500, Manes.01G138000, Manes.01G140500, Manes.01G140600, Manes.01G141200, Manes.01G141400, Manes.01G142300, Manes.01G144200, Manes.01G144400, Manes.01G144700, Manes.01G146300, Manes.01G147800, Manes.01G148300, Manes.01G149100, Manes.01G150300, Manes.01G156200, Manes.01G156600, Manes.01G156900, Manes.01G157600, Manes.01G158300, Manes.01G158700, Manes.01G160700, Manes.01G160800,
Manes.01G162900, Manes.01G169000, Manes.01G172700, Manes.01G173700, Manes.01G178900, Manes.01G182800, Manes.01G182900, Manes.01G185800, Manes.01G187600, Manes.01G187800, Manes.01G188700, Manes.01G189100, Manes.01G190000, Manes.01G190600, Manes.01G191600, Manes.01G193400, Manes.01G194900, Manes.01G199100, Manes.01G200400, Manes.01G200900, Manes.01G201000, Manes.01G202100, Manes.01G204000, Manes.01G204200, Manes.01G206000,
Manes.01G208200, Manes.01G209000, Manes.01G209400, Manes.01G218800, Manes.01G220400, Manes.01G221100, Manes.01G222700, Manes.01G225500, Manes.01G227000, Manes.01G228500, Manes.01G231200, Manes.01G235300, Manes.01G236300, Manes.01G239000, Manes.01G239600, Manes.01G241700, Manes.01G243300, Manes.01G244700, Manes.01G245100, Manes.01G245300, Manes.01G246900, Manes.01G247300, Manes.01G247900, Manes.01G248100, Manes.01G248200,
Manes.01G249100, Manes.01G249500, Manes.01G251000, Manes.01G253600, Manes.01G254200, Manes.01G255000, Manes.01G258600, Manes.01G258800, Manes.01G259700, Manes.01G259900, Manes.01G260200, Manes.01G260500, Manes.01G263300, Manes.01G263500, Manes.01G264400, Manes.01G264500, Manes.01G264700, Manes.01G266800, Manes.01G268000, Manes.01G268100, Manes.01G269700, Manes.01G272700, Manes.01G273800, Manes.01G274400, Manes.02G000700,
Manes.02G001200, Manes.02G002600, Manes.02G005600, Manes.02G010300, Manes.02G011600, Manes.02G011800, Manes.02G013200, Manes.02G013600, Manes.02G016200, Manes.02G018300, Manes.02G019200, Manes.02G020500, Manes.02G021200, Manes.02G021500, Manes.02G021600, Manes.02G021700, Manes.02G028100, Manes.02G028500, Manes.02G028600, Manes.02G032100, Manes.02G033600, Manes.02G034500, Manes.02G036100, Manes.02G037000, Manes.02G045500,
Manes.02G050900, Manes.02G053800, Manes.02G055300, Manes.02G059300, Manes.02G060300, Manes.02G061600, Manes.02G062700, Manes.02G067100, Manes.02G067200, Manes.02G068700, Manes.02G071400, Manes.02G072900, Manes.02G075800, Manes.02G078900, Manes.02G079100, Manes.02G081500, Manes.02G084700, Manes.02G085600, Manes.02G088300, Manes.02G090100, Manes.02G090300, Manes.02G092100, Manes.02G093300, Manes.02G093700, Manes.02G094700,
Manes.02G101500, Manes.02G101800, Manes.02G106200, Manes.02G109400, Manes.02G109500, Manes.02G114200, Manes.02G116000, Manes.02G119000, Manes.02G119200, Manes.02G120900, Manes.02G123700, Manes.02G128400, Manes.02G133600, Manes.02G134500, Manes.02G136200, Manes.02G138500, Manes.02G139100, Manes.02G143600, Manes.02G145500, Manes.02G147100, Manes.02G147500, Manes.02G154500, Manes.02G156800, Manes.02G159000, Manes.02G160000,
Manes.02G161300, Manes.02G162800, Manes.02G166000, Manes.02G166600, Manes.02G172300, Manes.02G174000, Manes.02G176900, Manes.02G178500, Manes.02G179700, Manes.02G179900, Manes.02G184100, Manes.02G185300, Manes.02G187600, Manes.02G192500, Manes.02G193300, Manes.02G193500, Manes.02G193700, Manes.02G195300, Manes.02G196900, Manes.02G199100, Manes.02G202700, Manes.02G206500, Manes.02G208000, Manes.02G211600, Manes.02G213200,
Manes.02G214600, Manes.02G216100, Manes.02G216200, Manes.02G216400, Manes.02G217400, Manes.02G217900, Manes.02G226300, Manes.03G001600, Manes.03G003500, Manes.03G004200, Manes.03G005800, Manes.03G006000, Manes.03G007000, Manes.03G008500, Manes.03G010600, Manes.03G011200, Manes.03G014200, Manes.03G014600, Manes.03G021300, Manes.03G026800, Manes.03G028600, Manes.03G029400, Manes.03G032000, Manes.03G033100, Manes.03G033400,
Manes.03G034600, Manes.03G037700, Manes.03G037800, Manes.03G042600, Manes.03G044000, Manes.03G046300, Manes.03G047700, Manes.03G048200, Manes.03G050000, Manes.03G051300, Manes.03G052000, Manes.03G057300, Manes.03G064300, Manes.03G064400, Manes.03G073800, Manes.03G075200, Manes.03G079800, Manes.03G085000, Manes.03G089600, Manes.03G095500, Manes.03G096700, Manes.03G098100, Manes.03G099100, Manes.03G099300, Manes.03G104700,
Manes.03G105000, Manes.03G110500, Manes.03G111400, Manes.03G113100, Manes.03G113600, Manes.03G116000, Manes.03G116900, Manes.03G120300, Manes.03G120400, Manes.03G121600, Manes.03G123000, Manes.03G125200, Manes.03G125700, Manes.03G130700, Manes.03G136400, Manes.03G139800, Manes.03G140800, Manes.03G142900, Manes.03G145400, Manes.03G145500, Manes.03G154200, Manes.03G156800, Manes.03G157400, Manes.03G158100, Manes.03G163200,
Manes.03G164000, Manes.03G164600, Manes.03G168000, Manes.03G169500, Manes.03G169700, Manes.03G173400, Manes.03G173900, Manes.03G178500, Manes.03G178900, Manes.03G185100, Manes.03G188600, Manes.03G190500, Manes.03G191000, Manes.03G191800, Manes.03G192300, Manes.03G194500, Manes.03G197300, Manes.03G198600, Manes.03G198900, Manes.03G201100, Manes.03G205100, Manes.03G206300, Manes.03G208500, Manes.03G209300, Manes.03G210600,
Manes.03G211200, Manes.03G211800, Manes.03G211900, Manes.04G002100, Manes.04G002200, Manes.04G007800, Manes.04G011500, Manes.04G013900, Manes.04G014300, Manes.04G015500, Manes.04G016300, Manes.04G017800, Manes.04G018700, Manes.04G020300, Manes.04G020500, Manes.04G021000, Manes.04G021200, Manes.04G021800, Manes.04G022100, Manes.04G022200, Manes.04G024100, Manes.04G025800, Manes.04G028300, Manes.04G030400, Manes.04G032600,
Manes.04G035600, Manes.04G042700, Manes.04G043700, Manes.04G044000, Manes.04G066100, Manes.04G068800, Manes.04G068900, Manes.04G071600, Manes.04G073200, Manes.04G073700, Manes.04G074800, Manes.04G075000, Manes.04G076200, Manes.04G080900, Manes.04G081100, Manes.04G089600, Manes.04G094500, Manes.04G094900, Manes.04G097000, Manes.04G105000, Manes.04G105700, Manes.04G108000, Manes.04G108200, Manes.04G111000, Manes.04G111300,
Manes.04G112200, Manes.04G119400, Manes.04G120400, Manes.04G121100, Manes.04G126300, Manes.04G126500, Manes.04G127300, Manes.04G130100, Manes.04G132000, Manes.04G133300, Manes.04G135800, Manes.04G141600, Manes.04G143300, Manes.04G145000, Manes.04G145900, Manes.04G150600, Manes.04G153700, Manes.04G159700, Manes.04G162900, Manes.05G000900, Manes.05G001500, Manes.05G002500, Manes.05G002700, Manes.05G004900, Manes.05G008300,
Manes.05G009900, Manes.05G011000, Manes.05G012300, Manes.05G013300, Manes.05G016600, Manes.05G017700, Manes.05G019500, Manes.05G021400, Manes.05G021500, Manes.05G022300, Manes.05G024400, Manes.05G025500, Manes.05G029000, Manes.05G029600, Manes.05G030000, Manes.05G034700, Manes.05G035100, Manes.05G036300, Manes.05G036400, Manes.05G037500, Manes.05G038000, Manes.05G038100, Manes.05G038700, Manes.05G041300, Manes.05G042400,
Manes.05G043700, Manes.05G044100, Manes.05G046100, Manes.05G048500, Manes.05G048800, Manes.05G050900, Manes.05G056300, Manes.05G057800, Manes.05G062600, Manes.05G064900, Manes.05G071500, Manes.05G075800, Manes.05G076400, Manes.05G077000, Manes.05G080200, Manes.05G081900, Manes.05G083100, Manes.05G084700, Manes.05G088000, Manes.05G088100, Manes.05G088200, Manes.05G090700, Manes.05G092100, Manes.05G098200, Manes.05G099400,
Manes.05G104000, Manes.05G107600, Manes.05G109900, Manes.05G114100, Manes.05G117700, Manes.05G120100, Manes.05G122800, Manes.05G123800, Manes.05G124600, Manes.05G124900, Manes.05G125100, Manes.05G127400, Manes.05G130400, Manes.05G135000, Manes.05G137400, Manes.05G137600, Manes.05G140700, Manes.05G145900, Manes.05G147500, Manes.05G147800, Manes.05G151400, Manes.05G152300, Manes.05G152500, Manes.05G153700, Manes.05G154900,
Manes.05G161100, Manes.05G161500, Manes.05G164200, Manes.05G165400, Manes.05G165900, Manes.05G166100, Manes.05G169100, Manes.05G176800, Manes.05G178500, Manes.05G179000, Manes.05G180700, Manes.05G180800, Manes.05G180900, Manes.05G182800, Manes.05G187000, Manes.05G187300, Manes.05G189600, Manes.05G190200, Manes.05G191100, Manes.05G195300, Manes.05G195900, Manes.05G201700, Manes.05G202600, Manes.05G202900, Manes.05G204500,
Manes.06G007400, Manes.06G007600, Manes.06G009700, Manes.06G022300, Manes.06G023000, Manes.06G025300, Manes.06G026500, Manes.06G028600, Manes.06G032800, Manes.06G033200, Manes.06G033400, Manes.06G035100, Manes.06G035400, Manes.06G036700, Manes.06G043400, Manes.06G044100, Manes.06G045500, Manes.06G047800, Manes.06G048900, Manes.06G052000, Manes.06G056800, Manes.06G058700, Manes.06G061800, Manes.06G064100, Manes.06G064500,
Manes.06G071200, Manes.06G071400, Manes.06G072000, Manes.06G075000, Manes.06G075200, Manes.06G081000, Manes.06G082200, Manes.06G082900, Manes.06G083900, Manes.06G084200, Manes.06G086000, Manes.06G086100, Manes.06G086400, Manes.06G088300, Manes.06G088600, Manes.06G088800, Manes.06G091100, Manes.06G092900, Manes.06G095900, Manes.06G099300, Manes.06G100100, Manes.06G103900, Manes.06G105500, Manes.06G108900, Manes.06G111400,
Manes.06G112200, Manes.06G112500, Manes.06G114000, Manes.06G114100, Manes.06G119700, Manes.06G119800, Manes.06G122000, Manes.06G122700, Manes.06G125600, Manes.06G127200, Manes.06G128400, Manes.06G133700, Manes.06G135200, Manes.06G135400, Manes.06G136900, Manes.06G137100, Manes.06G145500, Manes.06G147200, Manes.06G149900, Manes.06G150000, Manes.06G153600, Manes.06G156800, Manes.06G156900, Manes.06G158400, Manes.06G159200,
Manes.06G159300, Manes.06G164700, Manes.06G164900, Manes.06G165200, Manes.06G169200, Manes.06G172200, Manes.06G172600, Manes.06G173800, Manes.06G176000, Manes.06G178400, Manes.06G178700, Manes.06G178900, Manes.06G179300, Manes.07G000700, Manes.07G004700, Manes.07G005700, Manes.07G006000, Manes.07G014300, Manes.07G017400, Manes.07G022200, Manes.07G024800, Manes.07G026100, Manes.07G030700, Manes.07G030800, Manes.07G033200,
Manes.07G033700, Manes.07G034300, Manes.07G035200, Manes.07G035500, Manes.07G042600, Manes.07G045000, Manes.07G055900, Manes.07G063800, Manes.07G064000, Manes.07G064100, Manes.07G066800, Manes.07G066900, Manes.07G069500, Manes.07G072200, Manes.07G082700, Manes.07G089100, Manes.07G089900, Manes.07G094300, Manes.07G098200, Manes.07G107000, Manes.07G109100, Manes.07G109600, Manes.07G110600, Manes.07G112300, Manes.07G113400,
Manes.07G122600, Manes.07G125500, Manes.07G127900, Manes.07G128500, Manes.07G130000, Manes.07G130600, Manes.07G131000, Manes.07G132800, Manes.07G137600, Manes.07G140700, Manes.07G143400, Manes.08G004700, Manes.08G005500, Manes.08G006900, Manes.08G007500, Manes.08G009200, Manes.08G010100, Manes.08G013400, Manes.08G014100, Manes.08G014200, Manes.08G014800, Manes.08G015600, Manes.08G018500, Manes.08G024800, Manes.08G025700,
Manes.08G027000, Manes.08G031100, Manes.08G033900, Manes.08G037000, Manes.08G037100, Manes.08G042300, Manes.08G042700, Manes.08G043800, Manes.08G048100, Manes.08G060600, Manes.08G066300, Manes.08G067700, Manes.08G067900, Manes.08G070000, Manes.08G080400, Manes.08G080700, Manes.08G084400, Manes.08G084700, Manes.08G086100, Manes.08G087600, Manes.08G087700, Manes.08G094200, Manes.08G096600, Manes.08G099300, Manes.08G101800,
Manes.08G102200, Manes.08G106600, Manes.08G112000, Manes.08G112600, Manes.08G114800, Manes.08G118800, Manes.08G119200, Manes.08G119500, Manes.08G120200, Manes.08G122100, Manes.08G124500, Manes.08G124900, Manes.08G125700, Manes.08G135500, Manes.08G135600, Manes.08G137600, Manes.08G137900, Manes.08G138300, Manes.08G140300, Manes.08G140600, Manes.08G144300, Manes.08G144900, Manes.08G149700, Manes.08G150900, Manes.08G151200,
Manes.08G151800, Manes.08G153200, Manes.08G155300, Manes.08G158700, Manes.08G160900, Manes.08G166500, Manes.08G167300, Manes.08G170600, Manes.08G173900, Manes.08G174200, Manes.08G174300, Manes.09G003400, Manes.09G004100, Manes.09G015700, Manes.09G023300, Manes.09G026500, Manes.09G029800, Manes.09G030600, Manes.09G036600, Manes.09G037100, Manes.09G038000, Manes.09G038600, Manes.09G039400, Manes.09G040000, Manes.09G042100,
Manes.09G048000, Manes.09G048400, Manes.09G048600, Manes.09G050700, Manes.09G052100, Manes.09G052200, Manes.09G058400, Manes.09G058500, Manes.09G060900, Manes.09G061100, Manes.09G061300, Manes.09G065200, Manes.09G067100, Manes.09G080300, Manes.09G081800, Manes.09G086200, Manes.09G086400, Manes.09G087200, Manes.09G090200, Manes.09G090500, Manes.09G090900, Manes.09G093800, Manes.09G095700, Manes.09G098500, Manes.09G098900,
Manes.09G099100, Manes.09G099500, Manes.09G099600, Manes.09G102700, Manes.09G106500, Manes.09G106600, Manes.09G113200, Manes.09G115600, Manes.09G116400, Manes.09G118000, Manes.09G118300, Manes.09G118900, Manes.09G119900, Manes.09G123900, Manes.09G126600, Manes.09G131500, Manes.09G133700, Manes.09G133900, Manes.09G137100, Manes.09G137800, Manes.09G138200, Manes.09G140200, Manes.09G141700, Manes.09G141800, Manes.09G142000,
Manes.09G146900, Manes.09G149100, Manes.09G149900, Manes.09G150900, Manes.09G151600, Manes.09G151900, Manes.09G155400, Manes.09G155500, Manes.09G157400, Manes.09G158200, Manes.09G164500, Manes.09G167000, Manes.09G170100, Manes.09G170200, Manes.09G171800, Manes.09G174700, Manes.09G175800, Manes.09G176100, Manes.09G178300, Manes.09G181800, Manes.09G187100, Manes.10G000800, Manes.10G002900, Manes.10G007400, Manes.10G008600,
Manes.10G010700, Manes.10G011700, Manes.10G016600, Manes.10G017800, Manes.10G019200, Manes.10G019500, Manes.10G020200, Manes.10G023600, Manes.10G025100, Manes.10G025500, Manes.10G026400, Manes.10G028900, Manes.10G040600, Manes.10G041500, Manes.10G041800, Manes.10G051200, Manes.10G051900, Manes.10G055300, Manes.10G056800, Manes.10G059200, Manes.10G062200, Manes.10G065000, Manes.10G066300, Manes.10G067400, Manes.10G067700,
Manes.10G071900, Manes.10G073000, Manes.10G074000, Manes.10G077800, Manes.10G078500, Manes.10G079800, Manes.10G081200, Manes.10G081700, Manes.10G082600, Manes.10G083000, Manes.10G083600, Manes.10G086800, Manes.10G096800, Manes.10G097100, Manes.10G098700, Manes.10G103600, Manes.10G103700, Manes.10G104500, Manes.10G108100, Manes.10G117000, Manes.10G117200, Manes.10G122200, Manes.10G122900, Manes.10G125700, Manes.10G125900,
Manes.10G126000, Manes.10G126200, Manes.10G129200, Manes.10G135200, Manes.10G139500, Manes.10G145000, Manes.10G145100, Manes.10G147800, Manes.10G152400, Manes.11G000400, Manes.11G001900, Manes.11G004400, Manes.11G006400, Manes.11G008100, Manes.11G012400, Manes.11G019800, Manes.11G022600, Manes.11G026200, Manes.11G029500, Manes.11G031300, Manes.11G041300, Manes.11G050700, Manes.11G055100, Manes.11G056300, Manes.11G058500,
Manes.11G061100, Manes.11G061200, Manes.11G061300, Manes.11G071800, Manes.11G076400, Manes.11G077400, Manes.11G077600, Manes.11G081500, Manes.11G085600, Manes.11G088400, Manes.11G090300, Manes.11G091900, Manes.11G095600, Manes.11G098400, Manes.11G101600, Manes.11G112300, Manes.11G113200, Manes.11G120500, Manes.11G123000, Manes.11G124800, Manes.11G126900, Manes.11G133800, Manes.11G137200, Manes.11G143700, Manes.11G145600,
Manes.11G145800, Manes.11G157600, Manes.11G158900, Manes.11G161900, Manes.11G163200, Manes.11G164400, Manes.11G165400, Manes.12G001200, Manes.12G003100, Manes.12G007600, Manes.12G010000, Manes.12G010600, Manes.12G010900, Manes.12G012200, Manes.12G012900, Manes.12G015500, Manes.12G018200, Manes.12G019600, Manes.12G020000, Manes.12G020600, Manes.12G023100, Manes.12G030100, Manes.12G036300, Manes.12G036400, Manes.12G040800,
Manes.12G042500, Manes.12G043200, Manes.12G046200, Manes.12G046300, Manes.12G047100, Manes.12G048100, Manes.12G051200, Manes.12G053900, Manes.12G055300, Manes.12G067800, Manes.12G070100, Manes.12G071200, Manes.12G081600, Manes.12G082600, Manes.12G084000, Manes.12G085900, Manes.12G087200, Manes.12G099800, Manes.12G102000, Manes.12G102700, Manes.12G106400, Manes.12G109000, Manes.12G113500, Manes.12G114700, Manes.12G116000,
Manes.12G118700, Manes.12G120800, Manes.12G123300, Manes.12G127400, Manes.12G128200, Manes.12G128800, Manes.12G132200, Manes.12G135000, Manes.12G136700, Manes.12G139900, Manes.12G140900, Manes.12G141100, Manes.12G141500, Manes.12G144400, Manes.12G146100, Manes.12G149700, Manes.12G149800, Manes.12G158000, Manes.13G001900, Manes.13G002200, Manes.13G003000, Manes.13G005500, Manes.13G006800, Manes.13G007300, Manes.13G007400,
Manes.13G007500, Manes.13G009600, Manes.13G012200, Manes.13G012400, Manes.13G019900, Manes.13G020100, Manes.13G022300, Manes.13G022900, Manes.13G024300, Manes.13G026300, Manes.13G026500, Manes.13G034000, Manes.13G034700, Manes.13G037100, Manes.13G048500, Manes.13G051300, Manes.13G064300, Manes.13G066500, Manes.13G066600, Manes.13G069100, Manes.13G069800, Manes.13G076500, Manes.13G077600, Manes.13G079300, Manes.13G080000,
Manes.13G080100, Manes.13G080300, Manes.13G082700, Manes.13G084100, Manes.13G090400, Manes.13G091100, Manes.13G093400, Manes.13G094500, Manes.13G097800, Manes.13G097900, Manes.13G098500, Manes.13G104500, Manes.13G105800, Manes.13G109800, Manes.13G114800, Manes.13G115000, Manes.13G116400, Manes.13G120100, Manes.13G122600, Manes.13G123900, Manes.13G126100, Manes.13G130700, Manes.13G130800, Manes.13G132800, Manes.13G134900,
Manes.13G138900, Manes.13G143600, Manes.13G146400, Manes.13G148400, Manes.13G152600, Manes.13G153600, Manes.14G001500, Manes.14G007500, Manes.14G014000, Manes.14G016800, Manes.14G017900, Manes.14G018500, Manes.14G018800, Manes.14G021100, Manes.14G023500, Manes.14G025400, Manes.14G028600, Manes.14G030000, Manes.14G032700, Manes.14G035200, Manes.14G035500, Manes.14G037100, Manes.14G038400, Manes.14G039700, Manes.14G043900,
Manes.14G044600, Manes.14G044800, Manes.14G045600, Manes.14G046000, Manes.14G046400, Manes.14G046700, Manes.14G048300, Manes.14G054200, Manes.14G057200, Manes.14G059600, Manes.14G060000, Manes.14G061100, Manes.14G067900, Manes.14G072900, Manes.14G073800, Manes.14G074400, Manes.14G075600, Manes.14G076000, Manes.14G077400, Manes.14G077900, Manes.14G078900, Manes.14G079400, Manes.14G080100, Manes.14G082000, Manes.14G082800,
Manes.14G087000, Manes.14G088100, Manes.14G100900, Manes.14G105800, Manes.14G107600, Manes.14G109100, Manes.14G112500, Manes.14G114500, Manes.14G115300, Manes.14G115400, Manes.14G115600, Manes.14G117400, Manes.14G119300, Manes.14G119500, Manes.14G121000, Manes.14G123100, Manes.14G124000, Manes.14G126600, Manes.14G127300, Manes.14G129300, Manes.14G133100, Manes.14G133200, Manes.14G133300, Manes.14G136100, Manes.14G139500,
Manes.14G141800, Manes.14G154400, Manes.14G156300, Manes.14G157100, Manes.14G160300, Manes.14G160500, Manes.14G161500, Manes.14G161600, Manes.14G166600, Manes.14G169400, Manes.15G000600, Manes.15G000900, Manes.15G001000, Manes.15G002100, Manes.15G003000, Manes.15G008700, Manes.15G010700, Manes.15G018800, Manes.15G019400, Manes.15G020800, Manes.15G024600, Manes.15G024700, Manes.15G024800, Manes.15G029000, Manes.15G030000,
Manes.15G030100, Manes.15G032700, Manes.15G034400, Manes.15G037000, Manes.15G039300, Manes.15G039600, Manes.15G040800, Manes.15G040900, Manes.15G042200, Manes.15G043000, Manes.15G047300, Manes.15G049200, Manes.15G049900, Manes.15G050000, Manes.15G050600, Manes.15G051900, Manes.15G053000, Manes.15G056900, Manes.15G057000, Manes.15G059800, Manes.15G060500, Manes.15G063400, Manes.15G065600, Manes.15G067700, Manes.15G072500,
Manes.15G075400, Manes.15G078000, Manes.15G080900, Manes.15G084600, Manes.15G084900, Manes.15G086700, Manes.15G094300, Manes.15G101200, Manes.15G104900, Manes.15G105100, Manes.15G107900, Manes.15G108200, Manes.15G111600, Manes.15G114200, Manes.15G115400, Manes.15G116000, Manes.15G117100, Manes.15G121600, Manes.15G122300, Manes.15G122700, Manes.15G125100, Manes.15G128500, Manes.15G132800, Manes.15G133200, Manes.15G134300,
Manes.15G136400, Manes.15G137000, Manes.15G138600, Manes.15G139200, Manes.15G140900, Manes.15G145500, Manes.15G147400, Manes.15G150900, Manes.15G152600, Manes.15G154400, Manes.15G155200, Manes.15G155600, Manes.15G155800, Manes.15G156200, Manes.15G161400, Manes.15G164000, Manes.15G166500, Manes.15G171000, Manes.15G171200, Manes.15G174000, Manes.15G175800, Manes.15G176500, Manes.15G177800, Manes.15G185500, Manes.15G186400,
Manes.15G186900, Manes.15G187200, Manes.15G188600, Manes.15G189200, Manes.16G000500, Manes.16G000600, Manes.16G000800, Manes.16G001800, Manes.16G002400, Manes.16G002600, Manes.16G005800, Manes.16G008700, Manes.16G009100, Manes.16G012500, Manes.16G015300, Manes.16G016500, Manes.16G017100, Manes.16G021000, Manes.16G021700, Manes.16G021900, Manes.16G022500, Manes.16G023200, Manes.16G024700, Manes.16G026000, Manes.16G032400,
Manes.16G038900, Manes.16G041000, Manes.16G042600, Manes.16G053400, Manes.16G055000, Manes.16G062000, Manes.16G062400, Manes.16G065400, Manes.16G070100, Manes.16G073000, Manes.16G074300, Manes.16G074700, Manes.16G077600, Manes.16G080000, Manes.16G081900, Manes.16G082200, Manes.16G082800, Manes.16G086900, Manes.16G087100, Manes.16G088200, Manes.16G088300, Manes.16G090500, Manes.16G095100, Manes.16G097600, Manes.16G098000,
Manes.16G098500, Manes.16G099800, Manes.16G100200, Manes.16G101000, Manes.16G101100, Manes.16G102400, Manes.16G102500, Manes.16G104000, Manes.16G104700, Manes.16G104900, Manes.16G105100, Manes.16G107200, Manes.16G112600, Manes.16G113200, Manes.16G115300, Manes.16G116300, Manes.16G118600, Manes.16G119800, Manes.16G122800, Manes.16G123400, Manes.16G125200, Manes.16G129600, Manes.16G129700, Manes.16G133200, Manes.16G134800,
Manes.16G135400, Manes.16G136000, Manes.17G005900, Manes.17G010500, Manes.17G013200, Manes.17G014000, Manes.17G020000, Manes.17G021500, Manes.17G024000, Manes.17G035800, Manes.17G040200, Manes.17G040600, Manes.17G041500, Manes.17G042400, Manes.17G044600, Manes.17G044700, Manes.17G045400, Manes.17G045600, Manes.17G045800, Manes.17G049300, Manes.17G053300, Manes.17G054000, Manes.17G056800, Manes.17G058400, Manes.17G061300,
Manes.17G067100, Manes.17G069400, Manes.17G076800, Manes.17G077700, Manes.17G081900, Manes.17G082100, Manes.17G090100, Manes.17G091300, Manes.17G095800, Manes.17G101400, Manes.17G101500, Manes.17G105300, Manes.17G106200, Manes.17G106900, Manes.17G114200, Manes.17G114400, Manes.17G115900, Manes.17G116300, Manes.17G116600, Manes.17G123300, Manes.17G123400, Manes.17G124700, Manes.18G004800, Manes.18G005300, Manes.18G005900,
Manes.18G007200, Manes.18G010200, Manes.18G016200, Manes.18G018800, Manes.18G019100, Manes.18G019700, Manes.18G022400, Manes.18G022900, Manes.18G024000, Manes.18G024100, Manes.18G025400, Manes.18G026600, Manes.18G028700, Manes.18G028800, Manes.18G029300, Manes.18G030000, Manes.18G033500, Manes.18G033800, Manes.18G035300, Manes.18G035500, Manes.18G036400, Manes.18G036800, Manes.18G038200, Manes.18G038700, Manes.18G040600,
Manes.18G040700, Manes.18G041000, Manes.18G041600, Manes.18G042600, Manes.18G044400, Manes.18G045200, Manes.18G045400, Manes.18G047000, Manes.18G050800, Manes.18G053400, Manes.18G054400, Manes.18G056400, Manes.18G056800, Manes.18G058400, Manes.18G060100, Manes.18G061100, Manes.18G063200, Manes.18G064300, Manes.18G065200, Manes.18G065700, Manes.18G067700, Manes.18G068000, Manes.18G072100, Manes.18G082100, Manes.18G092500,
Manes.18G093400, Manes.18G097400, Manes.18G103100, Manes.18G104200, Manes.18G104500, Manes.18G107700, Manes.18G116700, Manes.18G121500, Manes.18G123200, Manes.18G126800, Manes.18G137700, Manes.18G137800, Manes.18G139100, Manes.18G144300, Manes.18G144400, Manes.S000600, Manes.S005500, Manes.S010500, Manes.S019900, Manes.S020400, Manes.S027300, Manes.S031300, Manes.S034200, Manes.S037700, Manes.S041600,
Manes.S043100, Manes.S043200, Manes.S043500, Manes.S044500, Manes.S055700, Manes.S057800, Manes.S059000, Manes.S065800, Manes.S073000, Manes.S074800, Manes.S076300, Manes.S078400, Manes.S081000, Manes.S085300, Manes.S089900, Manes.S092100, Manes.S092200, Manes.S096200, Manes.S098900, Manes.S101400, Manes.S105100

Regulon: Manes.06G141800 targets
